A KEGG organism pathway
Organism: Tauraco erythrolophus (red-crested turaco) (Eukaryotes > Animals > Birds > other Neoaves)
Genes are placed on KEGG's reference pathway by orthology. The organism may not use every step.
Only part of this genome's gene assignments is listed here.

Reactions
Phosphatidylcholine => Linoleate. Phosphatidylcholine + H2O <=> 1-Acyl-sn-glycero-3-phosphocholine + Linoleate (R07064, EC 3.1.1.4). Catalysed by secretory phospholipase A2: PLA2G12A (104369796), 104373682, 104374300, 104374301, 104374302, PLA2G10 (104377667), PLA2G1B (104380818), PLA2G12B (104384243); cytosolic phospholipase A2: 104371352, PLA2G4A (104374504), PLA2G4B (104378462), 104378486, 104378487, 104378489, 104380999, PLA2G4F (104383037), 104383246, 104383247; calcium-independent phospholipase A2: PLA2G6 (104379272).
Linoleate => 9(10)-EpOME. Linoleate + Oxygen + NADPH + H+ <=> 9(10)-EpOME + NADP+ + H2O (R07055, EC 1.14.14.1). Catalysed by cytochrome P450 family 2 subfamily C: 104374656; cytochrome P450 family 2 subfamily J: 104371533, 104377407, 104382055; cytochrome P450 family 3 subfamily A: 104382772.
Linoleate => 12(13)-EpOME. Linoleate + Oxygen + NADPH + H+ <=> 12(13)-EpOME + NADP+ + H2O (R07056, EC 1.14.14.1). Catalysed by cytochrome P450 family 2 subfamily C: 104374656; cytochrome P450 family 2 subfamily J: 104371533, 104377407, 104382055; cytochrome P450 family 3 subfamily A: 104382772.

Name of this pathway: Linoleic acid metabolism - Tauraco erythrolophus (red-crested turaco)
KEGG pathway teo00591
Class: Metabolism > Lipid metabolism
